Molybdopterin biosynthesis in Sediminibacterium goheungense

Class: Cofactor biosynthesis. Proteins placed by automatic annotation (unreviewed entries).

Member: molybdopterin adenylyltransferase (EC 2.7.7.75). Genes: BC659_2749 (A0A4R6IVB5)
  molybdopterin + ATP + H(+) = adenylyl-molybdopterin + diphosphate [RHEA:31331]
Member: molybdopterin molybdotransferase (EC 2.10.1.1). Genes: BC659_2743 (A0A4R6ITF5)
  adenylyl-molybdopterin + molybdate = Mo-molybdopterin + AMP + H(+) [RHEA:35047]
Member: GTP 3',8-cyclase (EC 4.1.99.22). Genes: BC659_2742 (A0A4V3C4F8)
  GTP + AH2 + S-adenosyl-L-methionine = (8S)-3',8-cyclo-7,8-dihydroguanosine 5'-triphosphate + 5'-deoxyadenosine + L-methionine + A + H(+) [RHEA:49576]
